A KEGG organism pathway
Organism: Sporothrix schenckii (Eukaryotes > Fungi > Ascomycetes > Sordariomycetes)
Genes are placed on KEGG's reference pathway by orthology. The organism may not use every step.

Reaction sequence 1 (genes listed for only part of it)
1) L-Tryptophan => L-Formylkynurenine. L-Tryptophan + Oxygen <=> L-Formylkynurenine (R00678, EC 1.13.11.52). Catalysed by indoleamine 2,3-dioxygenase: SPSK_09104, SPSK_05234, SPSK_03376.
2) L-Formylkynurenine => L-Kynurenine. Reaction R01959. No gene is listed for this step.
3) L-Kynurenine => 3-Hydroxy-L-kynurenine. L-Kynurenine + Oxygen + NADPH + H+ <=> 3-Hydroxy-L-kynurenine + NADP+ + H2O (R01960, EC 1.14.13.9). Catalysed by kynurenine 3-monooxygenase: SPSK_06149.
4) 3-Hydroxy-L-kynurenine => 3-Hydroxyanthranilate. 3-Hydroxy-L-kynurenine + H2O <=> 3-Hydroxyanthranilate + L-Alanine (R02668, EC 3.7.1.3). Catalysed by kynureninase: SPSK_06212, SPSK_03144.
5) 3-Hydroxyanthranilate => 2-Amino-3-carboxymuconate semialdehyde. 3-Hydroxyanthranilate + Oxygen <=> 2-Amino-3-carboxymuconate semialdehyde (R02665, EC 1.13.11.6). Catalysed by 3-hydroxyanthranilate 3,4-dioxygenase: SPSK_09759.
6) 2-Amino-3-carboxymuconate semialdehyde => 2-Aminomuconate semialdehyde. Reaction R04323. No gene is listed for this step.
7) 2-Aminomuconate semialdehyde => 2-Aminomuconate. Reaction R03889. No gene is listed for this step.

Further reactions
- 5-Hydroxy-L-tryptophan => Serotonin. 5-Hydroxy-L-tryptophan <=> Serotonin + CO2 (R02701, EC 4.1.1.28). Catalysed by aromatic-L-amino-acid/L-tryptophan decarboxylase: SPSK_03252.
- L-Tryptophan => Tryptamine. L-Tryptophan <=> Tryptamine + CO2 (R00685, EC 4.1.1.105, 4.1.1.28). Catalysed by aromatic-L-amino-acid/L-tryptophan decarboxylase: SPSK_03252.
- 3-Hydroxyanthranilate => Cinnavalininate. 2 3-Hydroxyanthranilate + 4 Oxygen <=> Cinnavalininate + 2 Superoxide + 2 Hydrogen peroxide + 2 H+ (R02670, EC 1.11.1.21, 1.11.1.6). Catalysed by catalase: SPSK_09132, SPSK_07139, SPSK_06226, SPSK_07775; catalase-peroxidase: SPSK_08703.
- Indole-3-acetaldehyde => Indole-3-acetate. Indole-3-acetaldehyde + NAD+ + H2O <=> Indole-3-acetate + NADH + H+ (R02678, EC 1.2.1.3). Catalysed by aldehyde dehydrogenase (NAD+): SPSK_05230, SPSK_06251, SPSK_00262, SPSK_00777, SPSK_07521.
- (Indol-3-yl)acetamide => Indole-3-acetate. (Indol-3-yl)acetamide + H2O <=> Indole-3-acetate + Ammonia (R03096, EC 3.5.1.4). Catalysed by amidase: SPSK_08957, SPSK_10337, SPSK_05092, SPSK_06191, SPSK_00026.
- 3-Indoleacetonitrile => Indole-3-acetate. 3-Indoleacetonitrile + 2 H2O <=> Indole-3-acetate + Ammonia (R03093, EC 3.5.5.1). Catalysed by nitrilase: SPSK_00250.
- L-Formylkynurenine => Formylanthranilate. L-Formylkynurenine + H2O <=> Formylanthranilate + L-Alanine (R03936, EC 3.7.1.3). Catalysed by kynureninase: SPSK_06212, SPSK_03144.
- L-Kynurenine => Anthranilate. L-Kynurenine + H2O <=> Anthranilate + L-Alanine (R00987, EC 3.7.1.3). Catalysed by kynureninase: SPSK_06212, SPSK_03144.
- L-Kynurenine => 4-(2-Aminophenyl)-2,4-dioxobutanoate. L-Kynurenine + 2-Oxoglutarate <=> 4-(2-Aminophenyl)-2,4-dioxobutanoate + L-Glutamate (R01956, EC 2.6.1.7). Catalysed by kynurenine aminotransferase: SPSK_04279.
- 3-Hydroxy-L-kynurenine => 4-(2-Amino-3-hydroxyphenyl)-2,4-dioxobutanoate. 3-Hydroxy-L-kynurenine + 2-Oxoglutarate <=> 4-(2-Amino-3-hydroxyphenyl)-2,4-dioxobutanoate + L-Glutamate (R04171, EC 2.6.1.7). Catalysed by kynurenine aminotransferase: SPSK_04279.
- 3-Hydroxykynurenamine => 4,8-Dihydroxyquinoline. 3-Hydroxykynurenamine + Oxygen <=> 4,8-Dihydroxyquinoline + Ammonia + Hydrogen peroxide (R04907, EC 1.4.3.4). Catalysed by monoamine oxidase: SPSK_07297.
- 2-Oxoadipate => Glutaryl-CoA. 2-Oxoadipate + CoA + NAD+ <=> Glutaryl-CoA + CO2 + NADH + H+ (R01933, EC 1.2.1.-). Catalysed by dihydrolipoyl dehydrogenase: SPSK_00489; 2-oxoglutarate dehydrogenase E2 component (dihydrolipoamide succinyltransferase): SPSK_00516.
- Glutaryl-CoA => Crotonoyl-CoA. Glutaryl-CoA + Electron-transferring flavoprotein <=> Crotonoyl-CoA + Reduced electron-transferring flavoprotein + CO2 (R02488, EC 1.3.8.6). Catalysed by glutaryl-CoA dehydrogenase: SPSK_07375.
- Crotonoyl-CoA => (S)-3-Hydroxybutanoyl-CoA. (S)-3-Hydroxybutanoyl-CoA <=> Crotonoyl-CoA + H2O (R03026, EC 4.2.1.17). Catalysed by enoyl-CoA hydratase: SPSK_09558.
- Acetoacetyl-CoA => Acetyl-CoA. 2 Acetyl-CoA <=> CoA + Acetoacetyl-CoA (R00238, EC 2.3.1.9). Catalysed by acetyl-CoA C-acetyltransferase: SPSK_01748, SPSK_00811, SPSK_05258.
- 5-Hydroxy-L-tryptophan => 5-Hydroxy-N-formylkynurenine. 5-Hydroxy-L-tryptophan + Oxygen <=> 5-Hydroxy-N-formylkynurenine (R02702, EC 1.13.11.52). Catalysed by indoleamine 2,3-dioxygenase: SPSK_09104, SPSK_05234, SPSK_03376.
- 5-Hydroxykynurenine => 5-Hydroxykynurenamine. 5-Hydroxykynurenamine + CO2 <=> 5-Hydroxykynurenine (R04909, EC 4.1.1.28). Catalysed by aromatic-L-amino-acid/L-tryptophan decarboxylase: SPSK_03252.
- 5-Hydroxykynurenamine => 4,6-Dihydroxyquinoline. 5-Hydroxykynurenamine + H2O + Oxygen <=> 4,6-Dihydroxyquinoline + Ammonia + Hydrogen peroxide + H2O (R04908, EC 1.4.3.4). Catalysed by monoamine oxidase: SPSK_07297.
- Serotonin => 5-Hydroxyindoleacetaldehyde. Serotonin + H2O + Oxygen <=> 5-Hydroxyindoleacetaldehyde + Ammonia + Hydrogen peroxide (R02908, EC 1.4.3.4). Catalysed by monoamine oxidase: SPSK_07297.
- 5-Hydroxyindoleacetaldehyde => 5-Hydroxyindoleacetate. 5-Hydroxyindoleacetaldehyde + NAD+ + H2O <=> 5-Hydroxyindoleacetate + H+ + NADH (R04903, EC 1.2.1.3). Catalysed by aldehyde dehydrogenase (NAD+): SPSK_05230, SPSK_06251, SPSK_00262, SPSK_00777, SPSK_07521.
- Serotonin => Formyl-5-hydroxykynurenamine. Serotonin + Oxygen <=> Formyl-5-hydroxykynurenamine (R02909, EC 1.13.11.52). Catalysed by indoleamine 2,3-dioxygenase: SPSK_09104, SPSK_05234, SPSK_03376.
- Melatonin => Formyl-N-acetyl-5-methoxykynurenamine. Melatonin + Oxygen <=> Formyl-N-acetyl-5-methoxykynurenamine (R03628, EC 1.13.11.52). Catalysed by indoleamine 2,3-dioxygenase: SPSK_09104, SPSK_05234, SPSK_03376.
- Melatonin => 6-Hydroxymelatonin. Melatonin + [Reduced NADPH---hemoprotein reductase] + Oxygen <=> 6-Hydroxymelatonin + [Oxidized NADPH---hemoprotein reductase] + H2O (R03629, EC 1.14.14.1). Catalysed by cytochrome P450 / NADPH-cytochrome P450 reductase: SPSK_05863, SPSK_08392.
- Tryptamine => Indole-3-acetaldehyde. Tryptamine + H2O + Oxygen <=> Indole-3-acetaldehyde + Ammonia + Hydrogen peroxide (R02173, EC 1.4.3.4). Catalysed by monoamine oxidase: SPSK_07297.

Other genes on the map
- SPSK_08879: aromatic amino acid aminotransferase I [K00838; EC 2.6.1.57, 2.6.1.39, 2.6.1.27, 2.6.1.5]

This pathway is Tryptophan metabolism - Sporothrix schenckii.
KEGG pathway ssck00380
Class: Metabolism > Amino acid metabolism
